A KEGG organism pathway
Organism: Sciurus carolinensis (gray squirrel) (Eukaryotes > Animals > Mammals > Rodents)
The steps and any description are KEGG's general ones. This genome's genes are matched to them by orthology.

Reaction sequence 1
1. GTP => Formamidopyrimidine nucleoside triphosphate. GTP + H2O <=> Formamidopyrimidine nucleoside triphosphate (R00428, EC 3.5.4.16). Catalysed by GTP cyclohydrolase IA: Gch1 (124977347).
2. Formamidopyrimidine nucleoside triphosphate => 2,5-Diaminopyrimidine nucleoside triphosphate. Formamidopyrimidine nucleoside triphosphate + H2O <=> 2,5-Diaminopyrimidine nucleoside triphosphate + Formate (R05046, EC 3.5.4.16). Catalysed by GTP cyclohydrolase IA: Gch1.
3. 2,5-Diaminopyrimidine nucleoside triphosphate <=> 2,5-Diamino-6-(5'-triphosphoryl-3',4'-trihydroxy-2'-oxopentyl)-amino-4-oxopyrimidine (R05048, EC 3.5.4.16). Catalysed by GTP cyclohydrolase IA: Gch1.
4. 2,5-Diamino-6-(5'-triphosphoryl-3',4'-trihydroxy-2'-oxopentyl)-amino-4-oxopyrimidine => 7,8-Dihydroneopterin 3'-triphosphate. 7,8-Dihydroneopterin 3'-triphosphate + H2O <=> 2,5-Diamino-6-(5'-triphosphoryl-3',4'-trihydroxy-2'-oxopentyl)-amino-4-oxopyrimidine (R04639, EC 3.5.4.16). Catalysed by GTP cyclohydrolase IA: Gch1.
5. 7,8-Dihydroneopterin 3'-triphosphate => 6-Pyruvoyltetrahydropterin. 7,8-Dihydroneopterin 3'-triphosphate <=> 6-Pyruvoyltetrahydropterin + Triphosphate (R04286, EC 4.2.3.12). Catalysed by 6-pyruvoyltetrahydropterin/6-carboxytetrahydropterin synthase: Pts (124960725).
6. 6-Pyruvoyltetrahydropterin => Tetrahydrobiopterin. Tetrahydrobiopterin + 2 NADP+ <=> 6-Pyruvoyltetrahydropterin + 2 NADPH + 2 H+ (R08208, EC 1.1.1.153). Catalysed by sepiapterin reductase: 124962824, 124963156, 124963266, 124963639, 124991413.

Reaction sequence 2
1. GTP => (8S)-3',8-Cyclo-7,8-dihydroguanosine 5'-triphosphate. GTP + S-Adenosyl-L-methionine + Reduced acceptor <=> (8S)-3',8-Cyclo-7,8-dihydroguanosine 5'-triphosphate + 5'-Deoxyadenosine + L-Methionine + Acceptor (R09394, EC 4.1.99.22). Catalysed by GTP 3',8-cyclase / cyclic pyranopterin monophosphate synthase: Mocs1 (124988167).
2. (8S)-3',8-Cyclo-7,8-dihydroguanosine 5'-triphosphate => Precursor Z. (8S)-3',8-Cyclo-7,8-dihydroguanosine 5'-triphosphate + H2O <=> Precursor Z + Diphosphate (R11372, EC 4.6.1.17). Catalysed by GTP 3',8-cyclase / cyclic pyranopterin monophosphate synthase: Mocs1.
3. Precursor Z => Molybdopterin. Precursor Z + 2 Thiocarboxy-[sulfur-carrier protein] <=> Molybdopterin + 2 Sulfur-carrier protein (R09395, EC 2.8.1.12). Catalysed by molybdopterin synthase catalytic subunit: Mocs2 (124986593).
4. Molybdopterin => Adenylated molybdopterin. ATP + Molybdopterin <=> Diphosphate + Adenylated molybdopterin (R09726, EC 2.7.7.75). Catalysed by gephyrin: Gphn (124976696).
5. Adenylated molybdopterin => Molybdoenzyme molybdenum cofactor. Adenylated molybdopterin + Molybdate <=> Molybdoenzyme molybdenum cofactor + AMP + H2O (R09735, EC 2.10.1.1). Catalysed by gephyrin: Gphn.

Reaction sequence 3 (genes listed for only part of it)
1. GTP => Formamidopyrimidine nucleoside triphosphate. Reaction R00428 (Gch1), as in step 1 of reaction sequence 1.
2. Formamidopyrimidine nucleoside triphosphate => 2,5-Diaminopyrimidine nucleoside triphosphate. Reaction R05046 (Gch1), as in step 2 of reaction sequence 1.
3. 2,5-Diaminopyrimidine nucleoside triphosphate => 2,5-Diamino-6-(5'-triphosphoryl-3',4'-trihydroxy-2'-oxopentyl)-amino-4-oxopyrimidine. Reaction R05048 (Gch1), as in step 3 of reaction sequence 1.
4. 2,5-Diamino-6-(5'-triphosphoryl-3',4'-trihydroxy-2'-oxopentyl)-amino-4-oxopyrimidine => 7,8-Dihydroneopterin 3'-triphosphate. Reaction R04639 (Gch1), as in step 4 of reaction sequence 1.
5. 7,8-Dihydroneopterin 3'-triphosphate => Dihydroneopterin phosphate. Reaction R04638. No gene is listed for this step.
6. Dihydroneopterin phosphate => 7,8-Dihydroneopterin. Reaction R04621. No gene is listed for this step.
Alternative to steps 5-6: 7,8-Dihydroneopterin 3'-triphosphate => 7,8-Dihydroneopterin. 7,8-Dihydroneopterin 3'-triphosphate + 3 H2O <=> 7,8-Dihydroneopterin + 3 Orthophosphate (R04620, EC 3.1.3.1). Catalysed by alkaline phosphatase: Alpl (124959888), 124979549, 124980167, 124980250, 124981382.
7. 7,8-Dihydroneopterin => 6-(Hydroxymethyl)-7,8-dihydropterin. Reaction R03504. No gene is listed for this step.
8. 6-(Hydroxymethyl)-7,8-dihydropterin => 6-Hydroxymethyl-7,8-dihydropterin diphosphate. Reaction R03503. No gene is listed for this step.
9. From the product of step 7: 6-(Hydroxymethyl)-7,8-dihydropterin => Dihydropteroate. Reaction R03066. No gene is listed for this step.
10. From the product of step 8: 6-Hydroxymethyl-7,8-dihydropterin diphosphate => Dihydropteroate. Reaction R03067. No gene is listed for this step.
11. Dihydropteroate => Dihydrofolate. ATP + Dihydropteroate + L-Glutamate <=> ADP + Orthophosphate + Dihydrofolate (R02237, EC 6.3.2.17). Catalysed by folylpolyglutamate synthase: Fpgs (124963995).
12. Dihydrofolate <=> Tetrahydrofolate. Tetrahydrofolate + NAD+ <=> Dihydrofolate + NADH + H+ (R00936, EC 1.5.1.3). Catalysed by dihydrofolate reductase: 124977819, Dhfr (124986783), 124992704. Alternatively: Tetrahydrofolate + NADP+ <=> Dihydrofolate + NADPH + H+ (R00939, EC 1.5.1.3). Catalysed by dihydrofolate reductase: 124977819, Dhfr, 124992704.

Further reactions
7,8-Dihydroneopterin 3'-triphosphate => 6-Carboxy-5,6,7,8-tetrahydropterin. 7,8-Dihydroneopterin 3'-triphosphate + H2O <=> 6-Carboxy-5,6,7,8-tetrahydropterin + Acetaldehyde + Triphosphate (R09959, EC 4.1.2.50). Catalysed by 6-pyruvoyltetrahydropterin/6-carboxytetrahydropterin synthase: Pts.
Dihydrofolate <=> Folate. Dihydrofolate + NAD+ <=> Folate + NADH + H+ (R02235, EC 1.5.1.3). Catalysed by dihydrofolate reductase: 124977819, Dhfr, 124992704.
Folate => Tetrahydrofolate. Tetrahydrofolate + 2 NAD+ <=> Folate + 2 NADH + 2 H+ (R00937, EC 1.5.1.3). Catalysed by dihydrofolate reductase: 124977819, Dhfr, 124992704.
Tetrahydrofolate <=> THF-L-glutamate. ATP + Tetrahydrofolate + L-Glutamate <=> ADP + Orthophosphate + THF-L-glutamate (R00942, EC 6.3.2.17). Catalysed by folylpolyglutamate synthase: Fpgs.
Folate => Tetrahydrofolate. Tetrahydrofolate + 2 NADP+ <=> Folate + 2 NADPH + 2 H+ (R00940, EC 1.5.1.3). Catalysed by dihydrofolate reductase: 124977819, Dhfr, 124992704.
Dihydrofolate <=> Folate. Dihydrofolate + NADP+ <=> Folate + NADPH + H+ (R02236, EC 1.5.1.3). Catalysed by dihydrofolate reductase: 124977819, Dhfr, 124992704.
6-Pyruvoyltetrahydropterin => 6-Lactoyl-5,6,7,8-tetrahydropterin. 6-Lactoyl-5,6,7,8-tetrahydropterin + NADP+ <=> 6-Pyruvoyltetrahydropterin + NADPH + H+ (R04285, EC 1.1.1.184, 1.1.1.21). Catalysed by aldehyde reductase: 124976563, Akr1b10 (124990686), Akr1b1 (124991153), 124993172; carbonyl reductase 1: 124983414, 124992909.
6-Lactoyl-5,6,7,8-tetrahydropterin => Tetrahydrobiopterin. Tetrahydrobiopterin + NADP+ <=> 6-Lactoyl-5,6,7,8-tetrahydropterin + NADPH + H+ (R01813, EC 1.1.1.153). Catalysed by sepiapterin reductase: 124962824, 124963156, 124963266, 124963639, 124991413.
Tetrahydrobiopterin => 4a-Hydroxytetrahydrobiopterin. L-Phenylalanine + Tetrahydrobiopterin + Oxygen <=> L-Tyrosine + 4a-Hydroxytetrahydrobiopterin (R07211, EC 1.14.16.1). Catalysed by phenylalanine-4-hydroxylase: Pah (124982228).
4a-Hydroxytetrahydrobiopterin => Dihydrobiopterin. 4a-Hydroxytetrahydrobiopterin <=> Dihydrobiopterin + H2O (R04734, EC 4.2.1.96). Catalysed by 4a-hydroxytetrahydrobiopterin dehydratase: Pcbd1 (124984955), Pcbd2 (124987540).
Dihydrobiopterin <=> Tetrahydrobiopterin. Dihydrobiopterin + NADH + H+ <=> Tetrahydrobiopterin + NAD+ (R01793, EC 1.5.1.34). Catalysed by dihydropteridine reductase: Qdpr (124994865).
Tetrahydrobiopterin => 4a-Hydroxytetrahydrobiopterin. L-Tyrosine + Tetrahydrobiopterin + Oxygen <=> 3,4-Dihydroxy-L-phenylalanine + 4a-Hydroxytetrahydrobiopterin (R07212, EC 1.14.16.2). Catalysed by tyrosine 3-monooxygenase: Th (124958984).
Tetrahydrobiopterin => 4a-Hydroxytetrahydrobiopterin. L-Tryptophan + Tetrahydrobiopterin + Oxygen <=> 5-Hydroxy-L-tryptophan + 4a-Hydroxytetrahydrobiopterin (R07213, EC 1.14.16.4). Catalysed by tryptophan 5-monooxygenase: Tph1 (124960036), Tph2 (124983401).
Dihydrobiopterin <=> Tetrahydrobiopterin. Dihydrobiopterin + NADPH + H+ <=> Tetrahydrobiopterin + NADP+ (R01794, EC 1.5.1.34). Catalysed by dihydropteridine reductase: Qdpr.
7,8-Dihydrobiopterin => Tetrahydrobiopterin. Tetrahydrobiopterin + NADP+ <=> 7,8-Dihydrobiopterin + NADPH + H+ (R11765, EC 1.5.1.3). Catalysed by dihydrofolate reductase: 124977819, Dhfr, 124992704.
Sepiapterin => 7,8-Dihydrobiopterin. 7,8-Dihydrobiopterin + NADP+ <=> Sepiapterin + NADPH + H+ (R02975, EC 1.1.1.153, 1.1.1.184). Catalysed by sepiapterin reductase: 124962824, 124963156, 124963266, 124963639, 124991413; carbonyl reductase 1: 124983414, 124992909.
6-Pyruvoyltetrahydropterin => 6-(1'-Hydroxy-2'-oxopropyl)-tetrahydropterin. 6-(1'-Hydroxy-2'-oxopropyl)-tetrahydropterin + NADP+ <=> 6-Pyruvoyltetrahydropterin + NADPH + H+ (R11763, EC 1.1.1.153, 1.1.1.213). Catalysed by sepiapterin reductase: 124962824, 124963156, 124963266, 124963639, 124991413; aldo-keto reductase family 1 member C3: 124961142, 124961655.
6-(1'-Hydroxy-2'-oxopropyl)-tetrahydropterin => Tetrahydrobiopterin. Tetrahydrobiopterin + NADP+ <=> 6-(1'-Hydroxy-2'-oxopropyl)-tetrahydropterin + NADPH + H+ (R11764, EC 1.1.1.21). Catalysed by aldehyde reductase: 124976563, Akr1b10, Akr1b1, 124993172.
Molybdoenzyme molybdenum cofactor => Thio-molybdenum cofactor. Molybdoenzyme molybdenum cofactor + L-Cysteine + Reduced acceptor + H+ <=> Thio-molybdenum cofactor + L-Alanine + H2O + Acceptor (R11583, EC 2.8.1.9). Catalysed by molybdenum cofactor sulfurtransferase: Mocos (124965861).
THF-polyglutamate <=> THF-polyglutamate. ATP + THF-polyglutamate(n) + L-Glutamate <=> ADP + Orthophosphate + THF-polyglutamate(n+1) (R04241, EC 6.3.2.17). Catalysed by folylpolyglutamate synthase: Fpgs.
THF-polyglutamate => Tetrahydrofolate. THF-polyglutamate + (n-1) H2O <=> Tetrahydrofolate + (n-1) L-Glutamate (R04242, EC 3.4.19.9). Catalysed by gamma-glutamyl hydrolase: Ggh (124995110).

The pathway described above: Folate biosynthesis - Sciurus carolinensis (gray squirrel)
KEGG pathway ncar00790
Class: Metabolism > Metabolism of cofactors and vitamins

Modules complete in this genome
Tetrahydrobiopterin biosynthesis, GTP => BH4 (M00842)
Molybdenum cofactor biosynthesis, GTP => molybdenum cofactor (M00880)
